C19h16orf46
Organism: Rattus norvegicus (translated from human by orthology)
Identifier: Q6AXX2
Protein name: Uncharacterized protein C16orf46 homolog

Regulation collected from pathway and interaction resources:
A0A0G2JSI8 regulates transcription of C19h16orf46 [HTRIdb; PMID 20610535]
E2f4 regulates transcription of C19h16orf46 [HTRIdb; PMID 17531812]